Organism: Cocleimonas flava. Proteins placed by automatic annotation (unreviewed entries).

Sub-pathway: acetyl-CoA from acetate
Step 1 of 2: acetate kinase (EC 2.7.2.1). Genes: ackA (EV695_1354, A0A4R1EY93)
  acetate + ATP = acetyl phosphate + ADP [RHEA:11352]

Pathway: acetyl-CoA biosynthesis (metabolic intermediate biosynthesis) in Cocleimonas flava.
